One subsystem of EMBL GEMs Lysinimicrobium soli NBRC 109394, a genome-scale metabolic model of Lysinimicrobium soli NBRC 109394: 93 reactions and 56 genes.
The model file names no subsystems; reactions are grouped by the subsystem or pathway that their identifiers have in BiGG, VMH, KEGG or MetaCyc, so a group may be only a fragment of its pathway.

1. 1,2 diacylglycerol transport via flipping (periplasm to cytoplasm, n-C14:0)
   1,2-Diacyl-sn-glycerol (ditetradecanoyl, n-C14:0) [periplasm] → 1,2-Diacyl-sn-glycerol (ditetradecanoyl, n-C14:0) [cytosol]

2. 1,2 diacylglycerol transport via flipping (periplasm to cytoplasm, n-C14:1)
   1,2-Diacyl-sn-glycerol (ditetradec-7-enoyl, n-C14:1) [periplasm] → 1,2-Diacyl-sn-glycerol (ditetradec-7-enoyl, n-C14:1) [cytosol]

3. 1,2 diacylglycerol transport via flipping (periplasm to cytoplasm, n-C16:0)
   1,2-Diacyl-sn-glycerol (dihexadecanoyl, n-C16:0) [periplasm] → 1,2-Diacyl-sn-glycerol (dihexadecanoyl, n-C16:0) [cytosol]

4. 1,2 diacylglycerol transport via flipping (periplasm to cytoplasm, n-C16:1)
   1,2-Diacyl-sn-glycerol (dihexadec-9-enoyl, n-C16:1) [periplasm] → 1,2-Diacyl-sn-glycerol (dihexadec-9-enoyl, n-C16:1) [cytosol]

5. 2-Acyl-sn-glycero-3-phosphatidate (n-C18:0) transporter via facilitated diffusion (periplasm)
   2-octadecanoyl-sn-glycerol 3-phosphate [periplasm] → 2-octadecanoyl-sn-glycerol 3-phosphate [cytosol]

6. 2-Acyl-sn-glycero-3-phosphatidate (n-C18:1) transporter via facilitated diffusion (periplasm)
   2-octadec-11-enoyl-sn-glycerol 3-phosphate [periplasm] → 2-octadec-11-enoyl-sn-glycerol 3-phosphate [cytosol]

7. 2-Acyl-sn-glycero-3-phosphoethanolamine (n-C12:0) transporter via facilitated diffusion (periplasm)
   2-Acyl-sn-glycero-3-phosphoethanolamine (n-C12:0) [periplasm] → 2-Acyl-sn-glycero-3-phosphoethanolamine (n-C12:0) [cytosol]

8. 2-Acyl-sn-glycero-3-phosphoethanolamine (n-C14:0) transporter via facilitated diffusion (periplasm)
   2-Acyl-sn-glycero-3-phosphoethanolamine (n-C14:0) [periplasm] → 2-Acyl-sn-glycero-3-phosphoethanolamine (n-C14:0) [cytosol]

9. 2-Acyl-sn-glycero-3-phosphoethanolamine (n-C14:1) transporter via facilitated diffusion (periplasm)
   2-Acyl-sn-glycero-3-phosphoethanolamine (n-C14:1) [periplasm] → 2-Acyl-sn-glycero-3-phosphoethanolamine (n-C14:1) [cytosol]

10. 2-Acyl-sn-glycero-3-phosphoethanolamine (n-C16:0) transporter via facilitated diffusion (periplasm)
   2-Acyl-sn-glycero-3-phosphoethanolamine (n-C16:0) [periplasm] → 2-Acyl-sn-glycero-3-phosphoethanolamine (n-C16:0) [cytosol]

11. 2-Acyl-sn-glycero-3-phosphoethanolamine (n-C16:1) transporter via facilitated diffusion (periplasm)
   2-Acyl-sn-glycero-3-phosphoethanolamine (n-C16:1) [periplasm] → 2-Acyl-sn-glycero-3-phosphoethanolamine (n-C16:1) [cytosol]

12. 2-Acyl-sn-glycero-3-phosphoethanolamine (n-C18:0) transporter via facilitated diffusion (periplasm)
   2-Acyl-sn-glycero-3-phosphoethanolamine (n-C18:0) [periplasm] → 2-Acyl-sn-glycero-3-phosphoethanolamine (n-C18:0) [cytosol]

13. 2-Acyl-sn-glycero-3-phosphoethanolamine (n-C18:1) transporter via facilitated diffusion (periplasm)
   2-Acyl-sn-glycero-3-phosphoethanolamine (n-C18:1) [periplasm] → 2-Acyl-sn-glycero-3-phosphoethanolamine (n-C18:1) [cytosol]

14. 2-Acyl-sn-glycero-3-phosphoglycerol (n-C12:0) transporter via facilitated diffusion (periplasm)
   2-Acyl-sn-glycero-3-phosphoglycerol (n-C12:0) [periplasm] → 2-Acyl-sn-glycero-3-phosphoglycerol (n-C12:0) [cytosol]

15. 2-Acyl-sn-glycero-3-phosphoglycerol (n-C14:0) transporter via facilitated diffusion (periplasm)
   2-Acyl-sn-glycero-3-phosphoglycerol (n-C14:0) [periplasm] → 2-Acyl-sn-glycero-3-phosphoglycerol (n-C14:0) [cytosol]

16. 2-Acyl-sn-glycero-3-phosphoglycerol (n-C14:1) transporter via facilitated diffusion (periplasm)
   2-Acyl-sn-glycero-3-phosphoglycerol (n-C14:1) [periplasm] → 2-Acyl-sn-glycero-3-phosphoglycerol (n-C14:1) [cytosol]

17. 2-Acyl-sn-glycero-3-phosphoglycerol (n-C16:0) transporter via facilitated diffusion (periplasm)
   2-Acyl-sn-glycero-3-phosphoglycerol (n-C16:0) [periplasm] → 2-Acyl-sn-glycero-3-phosphoglycerol (n-C16:0) [cytosol]

18. 2-Acyl-sn-glycero-3-phosphoglycerol (n-C16:1) transporter via facilitated diffusion (periplasm)
   2-Acyl-sn-glycero-3-phosphoglycerol (n-C16:1) [periplasm] → 2-Acyl-sn-glycero-3-phosphoglycerol (n-C16:1) [cytosol]

19. 2-Acyl-sn-glycero-3-phosphoglycerol (n-C18:0) transporter via facilitated diffusion (periplasm)
   2-Acyl-sn-glycero-3-phosphoglycerol (n-C18:0) [periplasm] → 2-Acyl-sn-glycero-3-phosphoglycerol (n-C18:0) [cytosol]

20. 2-Acyl-sn-glycero-3-phosphoglycerol (n-C18:1) transporter via facilitated diffusion (periplasm)
   2-Acyl-sn-glycero-3-phosphoglycerol (n-C18:1) [periplasm] → 2-Acyl-sn-glycero-3-phosphoglycerol (n-C18:1) [cytosol]

21. 2DHGLCNkt tpp
   H+ [periplasm] + 2-Dehydro-D-gluconate [periplasm] → H+ [cytosol] + 2-Dehydro-D-gluconate [cytosol]

22. 4 hydroxyphenylacetate transport in via proton symport periplasm
   H+ [periplasm] + 4-Hydroxyphenylacetate [periplasm] → H+ [cytosol] + 4-Hydroxyphenylacetate [cytosol]
   Genes: WP_062464331.1 or WP_082104353.1

23. D-alanyl-D-alanine (DalaDala) transport via ABC system (periplasm)
   ATP [cytosol] + H2O [cytosol] + D-Alanyl-D-alanine [periplasm] → ADP [cytosol] + D-Alanyl-D-alanine [cytosol] + H+ [cytosol] + Phosphate [cytosol]
   Genes: (WP_062461313.1 and WP_062461319.1 and WP_062461883.1 and WP_062461886.1 and WP_062465188.1) or (WP_062461313.1 and WP_062461319.1 and WP_062461883.1 and WP_062461886.1 and WP_082104280.1) or (WP_062461313.1 and WP_062461319.1 and WP_062461883.1 and WP_062464392.1 and WP_062465188.1) or (WP_062461313.1 and WP_062461319.1 and WP_062461886.1 and WP_062464491.1 and WP_062465188.1) or (WP_062461313.1 and WP_062461319.1 and WP_062464392.1 and WP_062464491.1 and WP_062465188.1) or (WP_062461883.1 and WP_062461886.1 and WP_062465187.1 and WP_062465188.1 and WP_082104301.1) or (WP_062461883.1 and WP_062464095.1 and WP_062465187.1 and WP_062465188.1 and WP_082104301.1) or (WP_062461883.1 and WP_062464392.1 and WP_062465187.1 and WP_062465188.1 and WP_082104301.1)

24. L-asparate transport via proton symport (3 H) (periplasm)
   L-Aspartate [periplasm] + 3 H+ [periplasm] → L-Aspartate [cytosol] + 3 H+ [cytosol]
   Genes: WP_062463814.1

25. Catechol transport via diffusion   periplasm
   Catechol [periplasm] ⇌ Catechol [cytosol]

26. Cellobiose transport via PEPPyr PTS
   Phosphoenolpyruvate [cytosol] + Cellobiose [extracellular space] → Pyruvate [cytosol] + 6pgg c [cytosol]

27. L-Cysteinylglycine (Cys-Gly) transport via ABC system (periplasm)
   ATP [cytosol] + H2O [cytosol] + Cys-Gly [periplasm] → ADP [cytosol] + Cys-Gly [cytosol] + H+ [cytosol] + Phosphate [cytosol]
   Genes: (WP_062461883.1 and WP_062461886.1 and WP_062465187.1 and WP_062465188.1 and WP_082104301.1) or (WP_062461883.1 and WP_062464095.1 and WP_062465187.1 and WP_062465188.1 and WP_082104301.1) or (WP_062461883.1 and WP_062464392.1 and WP_062465187.1 and WP_062465188.1 and WP_082104301.1)

28. L-cysteine export via facilitated transport
   L-Cysteine [cytosol] → L-Cysteine [periplasm]
   Genes: WP_062464571.1

29. Cytidine transport in via proton symport (periplasm)
   Cytidine [periplasm] + H+ [periplasm] ⇌ Cytidine [cytosol] + H+ [cytosol]

30. D-alanine transport in via proton symport (periplasm)
   D-Alanine [periplasm] + H+ [periplasm] → D-Alanine [cytosol] + H+ [cytosol]

31. D-arabinose transport via proton antiport (periplasm)
   H+ [periplasm] + D Arabinose [cytosol] → H+ [cytosol] + D Arabinose [periplasm]
   Genes: WP_062464070.1 or WP_062464672.1

32. Iron (II) transport via ABC system (GTP) (periplasm)
   GTP [cytosol] + H2O [cytosol] + Fe2+ [periplasm] → Fe2+ [cytosol] + GDP [cytosol] + H+ [cytosol] + Phosphate [cytosol]
   Genes: WP_062465053.1

33. Iron (III) transport via ABC system (GTP) (periplasm)
   GTP [cytosol] + H2O [cytosol] + Fe3+ [periplasm] → Fe3+ [cytosol] + GDP [cytosol] + H+ [cytosol] + Phosphate [cytosol]
   Genes: WP_062465053.1

34. Fumarate transport via proton symport (3 H) (periplasm)
   Fumarate [periplasm] + 3 H+ [periplasm] → Fumarate [cytosol] + 3 H+ [cytosol]
   Genes: WP_062463814.1

35. Succinate:fumarate antiporter (periplasm)
   Succinate [cytosol] + Fumarate [periplasm] ⇌ Fumarate [cytosol] + Succinate [periplasm]
   Genes: WP_062463814.1

36. Succintate transport via proton symport (3 H) (periplasm)
   3 H+ [periplasm] + Succinate [periplasm] → 3 H+ [cytosol] + Succinate [cytosol]
   Genes: WP_062463814.1

37. D-galactose transport via ABC system (periplasm), EC 3.6.3.17
   ATP [cytosol] + H2O [cytosol] + D-Galactose [periplasm] → ADP [cytosol] + D-Galactose [cytosol] + H+ [cytosol] + Phosphate [cytosol]
   Genes: WP_062461209.1 and WP_062461211.1 and WP_062461214.1 and WP_062462290.1

38. D-glucose transport in via proton symport (periplasm)
   D-Glucose [periplasm] + H+ [periplasm] → D-Glucose [cytosol] + H+ [cytosol]
   Genes: WP_062462900.1

39. H2O transport via diffusion (periplasm)
   H2O [periplasm] ⇌ H2O [cytosol]
   Genes: WP_062463262.1 or WP_062464644.1 (can also be spontaneous)

40. Hydrogen transport diffusion (periplasm)
   H2 [periplasm] ⇌ H2 [cytosol]
   Genes: none (spontaneous)

41. Hexanoate transport via proton symport, reversible (periplasm)
   H+ [periplasm] + Hexanoate (n-C6:0) [periplasm] ⇌ H+ [cytosol] + Hexanoate (n-C6:0) [cytosol]

42. L-histidine transport via ABC system (periplasm), EC 3.6.3.21
   ATP [cytosol] + H2O [cytosol] + L-Histidine [periplasm] → ADP [cytosol] + H+ [cytosol] + L-Histidine [cytosol] + Phosphate [cytosol]
   Genes: WP_062464779.1 and WP_062464780.1 and WP_062464781.1 and WP_062464782.1 and WP_082104580.1

43. L-histidine reversible transport via proton symport (periplasm)
   H+ [periplasm] + L-Histidine [periplasm] ⇌ H+ [cytosol] + L-Histidine [cytosol]

44. Inosine transport in via proton symport (periplasm)
   H+ [periplasm] + Inosine [periplasm] ⇌ H+ [cytosol] + Inosine [cytosol]

45. L-lysine transport out via proton antiport (cytoplasm to periplasm)
   L-Lysine [cytosol] + H+ [periplasm] → H+ [cytosol] + L-Lysine [periplasm]
   Genes: WP_062463125.1

46. Malate transport via proton symport (3 H) (periplasm)
   3 H+ [periplasm] + L-Malate [periplasm] → 3 H+ [cytosol] + L-Malate [cytosol]
   Genes: WP_062463814.1

47. Manganese (Mn+2) transport in via proton symport (periplasm)
   H+ [periplasm] + Mn2+ [periplasm] → H+ [cytosol] + Mn2+ [cytosol]
   Genes: WP_062465091.1

48. Phosphatidate transport via ABC system (n-C12:0, periplasm)
   ATP [cytosol] + H2O [cytosol] + 1,2-didodecanoyl-sn-glycerol 3-phosphate [cytosol] → ADP [cytosol] + H+ [cytosol] + Phosphate [cytosol] + 1,2-didodecanoyl-sn-glycerol 3-phosphate [periplasm]
   Genes: WP_062462276.1 or WP_082104417.1

49. Phosphatidate transport via ABC system (n-C14:0, periplasm)
   ATP [cytosol] + H2O [cytosol] + 1,2-ditetradecanoyl-sn-glycerol 3-phosphate [cytosol] → ADP [cytosol] + H+ [cytosol] + Phosphate [cytosol] + 1,2-ditetradecanoyl-sn-glycerol 3-phosphate [periplasm]
   Genes: WP_062462276.1 or WP_082104417.1

50. Phosphatidate transport via ABC system (n-C14:1, periplasm)
   ATP [cytosol] + H2O [cytosol] + 1,2-ditetradec-7-enoyl-sn-glycerol 3-phosphate [cytosol] → ADP [cytosol] + H+ [cytosol] + Phosphate [cytosol] + 1,2-ditetradec-7-enoyl-sn-glycerol 3-phosphate [periplasm]
   Genes: WP_062462276.1 or WP_082104417.1

51. Phosphatidate transport via ABC system (n-C16:0, periplasm)
   ATP [cytosol] + H2O [cytosol] + 1,2-dihexadecanoyl-sn-glycerol 3-phosphate [cytosol] → ADP [cytosol] + H+ [cytosol] + Phosphate [cytosol] + 1,2-dihexadecanoyl-sn-glycerol 3-phosphate [periplasm]
   Genes: WP_062462276.1 or WP_082104417.1

52. Phosphatidate transport via ABC system (n-C16:1, periplasm)
   ATP [cytosol] + H2O [cytosol] + 1,2-dihexadec-9-enoyl-sn-glycerol 3-phosphate [cytosol] → ADP [cytosol] + H+ [cytosol] + Phosphate [cytosol] + 1,2-dihexadec-9-enoyl-sn-glycerol 3-phosphate [periplasm]
   Genes: WP_062462276.1 or WP_082104417.1

53. Phosphatidate transport via ABC system (n-C18:0, periplasm)
   ATP [cytosol] + H2O [cytosol] + 1,2-dioctadecanoyl-sn-glycerol 3-phosphate [cytosol] → ADP [cytosol] + H+ [cytosol] + Phosphate [cytosol] + 1,2-dioctadecanoyl-sn-glycerol 3-phosphate [periplasm]
   Genes: WP_062462276.1 or WP_082104417.1

54. Phosphatidate transport via ABC system (n-C18:1, periplasm)
   ATP [cytosol] + H2O [cytosol] + 1,2-dioctadec-11-enoyl-sn-glycerol 3-phosphate [cytosol] → ADP [cytosol] + H+ [cytosol] + Phosphate [cytosol] + 1,2-dioctadec-11-enoyl-sn-glycerol 3-phosphate [periplasm]
   Genes: WP_062462276.1 or WP_082104417.1

55. Phosphatidylethanolamine transport via ABC system (n-C12:0, periplasm)
   ATP [cytosol] + H2O [cytosol] + Phosphatidylethanolamine (didodecanoyl, n-C12:0) [cytosol] → ADP [cytosol] + H+ [cytosol] + Phosphate [cytosol] + Phosphatidylethanolamine (didodecanoyl, n-C12:0) [periplasm]
   Genes: WP_062462276.1 or WP_082104417.1

56. Phosphatidylethanolamine transport via ABC system (n-C14:0, periplasm)
   ATP [cytosol] + H2O [cytosol] + Phosphatidylethanolamine (ditetradecanoyl, n-C14:0) [cytosol] → ADP [cytosol] + H+ [cytosol] + Phosphate [cytosol] + Phosphatidylethanolamine (ditetradecanoyl, n-C14:0) [periplasm]
   Genes: WP_062462276.1 or WP_082104417.1

57. Phosphatidylethanolamine transport via ABC system (n-C14:1, periplasm)
   ATP [cytosol] + H2O [cytosol] + Phosphatidylethanolamine (ditetradec-7-enoyl, n-C14:1) [cytosol] → ADP [cytosol] + H+ [cytosol] + Phosphate [cytosol] + Phosphatidylethanolamine (ditetradec-7-enoyl, n-C14:1) [periplasm]
   Genes: WP_062462276.1 or WP_082104417.1

58. Phosphatidylethanolamine transport via ABC system (n-C16:0, periplasm)
   ATP [cytosol] + H2O [cytosol] + Phosphatidylethanolamine (dihexadecanoyl, n-C16:0) [cytosol] → ADP [cytosol] + H+ [cytosol] + Phosphate [cytosol] + Phosphatidylethanolamine (dihexadecanoyl, n-C16:0) [periplasm]
   Genes: WP_062462276.1 or WP_082104417.1

59. Phosphatidylethanolamine transport via ABC system (n-C16:1, periplasm)
   ATP [cytosol] + H2O [cytosol] + Phosphatidylethanolamine (dihexadec-9enoyl, n-C16:1) [cytosol] → ADP [cytosol] + H+ [cytosol] + Phosphate [cytosol] + Phosphatidylethanolamine (dihexadec-9enoyl, n-C16:1) [periplasm]
   Genes: WP_062462276.1 or WP_082104417.1

60. Phosphatidylethanolamine transport via ABC system (n-C18:0, periplasm)
   ATP [cytosol] + H2O [cytosol] + Phosphatidylethanolamine (dioctadecanoyl, n-C18:0) [cytosol] → ADP [cytosol] + H+ [cytosol] + Phosphate [cytosol] + Phosphatidylethanolamine (dioctadecanoyl, n-C18:0) [periplasm]
   Genes: WP_062462276.1 or WP_082104417.1

61. Phosphatidylethanolamine transport via ABC system (n-C18:1, periplasm)
   ATP [cytosol] + H2O [cytosol] + Phosphatidylethanolamine (dioctadec-11-enoyl, n-C18:1) [cytosol] → ADP [cytosol] + H+ [cytosol] + Phosphate [cytosol] + Phosphatidylethanolamine (dioctadec-11-enoyl, n-C18:1) [periplasm]
   Genes: WP_062462276.1 or WP_082104417.1

62. Phosphatidylglycerol transport via ABC system (n-C12:0, periplasm)
   ATP [cytosol] + H2O [cytosol] + Phosphatidylglycerol (didodecanoyl, n-C12:0) [cytosol] → ADP [cytosol] + H+ [cytosol] + Phosphate [cytosol] + Phosphatidylglycerol (didodecanoyl, n-C12:0) [periplasm]
   Genes: WP_062462276.1 or WP_082104417.1

63. Phosphatidylglycerol transport via ABC system (n-C14:0, periplasm)
   ATP [cytosol] + H2O [cytosol] + Phosphatidylglycerol (ditetradecanoyl, n-C14:0) [cytosol] → ADP [cytosol] + H+ [cytosol] + Phosphate [cytosol] + Phosphatidylglycerol (ditetradecanoyl, n-C14:0) [periplasm]
   Genes: WP_062462276.1 or WP_082104417.1

64. Phosphatidylglycerol transport via ABC system (n-C14:1, periplasm)
   ATP [cytosol] + H2O [cytosol] + Phosphatidylglycerol (ditetradec-7-enoyl, n-C14:1) [cytosol] → ADP [cytosol] + H+ [cytosol] + Phosphate [cytosol] + Phosphatidylglycerol (ditetradec-7-enoyl, n-C14:1) [periplasm]
   Genes: WP_062462276.1 or WP_082104417.1

65. Phosphatidylglycerol transport via ABC system (n-C16:0, periplasm)
   ATP [cytosol] + H2O [cytosol] + Phosphatidylglycerol (dihexadecanoyl, n-C16:0) [cytosol] → ADP [cytosol] + H+ [cytosol] + Phosphate [cytosol] + Phosphatidylglycerol (dihexadecanoyl, n-C16:0) [periplasm]
   Genes: WP_062462276.1 or WP_082104417.1

66. Phosphatidylglycerol transport via ABC system (n-C16:1, periplasm)
   ATP [cytosol] + H2O [cytosol] + Phosphatidylglycerol (dihexadec-9-enoyl, n-C16:1) [cytosol] → ADP [cytosol] + H+ [cytosol] + Phosphate [cytosol] + Phosphatidylglycerol (dihexadec-9-enoyl, n-C16:1) [periplasm]
   Genes: WP_062462276.1 or WP_082104417.1

67. Phosphatidylglycerol transport via ABC system (n-C18:0, periplasm)
   ATP [cytosol] + H2O [cytosol] + Phosphatidylglycerol (dioctadecanoyl, n-C18:0) [cytosol] → ADP [cytosol] + H+ [cytosol] + Phosphate [cytosol] + Phosphatidylglycerol (dioctadecanoyl, n-C18:0) [periplasm]
   Genes: WP_062462276.1 or WP_082104417.1

68. Phosphatidylglycerol transport via ABC system (n-C18:1, periplasm)
   ATP [cytosol] + H2O [cytosol] + Phosphatidylglycerol (dioctadec-11-enoyl, n-C18:1) [cytosol] → ADP [cytosol] + H+ [cytosol] + Phosphate [cytosol] + Phosphatidylglycerol (dioctadec-11-enoyl, n-C18:1) [periplasm]
   Genes: WP_062462276.1 or WP_082104417.1

69. Phosphatidylglycerophosphate transport via ABC system (n-C16:0, periplasm)
   ATP [cytosol] + H2O [cytosol] + Phosphatidylglycerophosphate (dihexadecanoyl, n-C16:0) [cytosol] → ADP [cytosol] + H+ [cytosol] + Phosphate [cytosol] + Phosphatidylglycerophosphate (dihexadecanoyl, n-C16:0) [periplasm]
   Genes: WP_062462276.1 or WP_082104417.1

70. Phosphate transport in via three Na+ symporter (periplasm)
   3 Sodium [periplasm] + Phosphate [periplasm] → 3 Sodium [cytosol] + Phosphate [cytosol]

71. Inorganic diphosphatase (one proton translocation) (periplasm), EC 3.6.1.1
   H2O [cytosol] + Diphosphate [cytosol] → 2 Phosphate [cytosol] + H+ [periplasm]
   Genes: WP_062465174.1

72. L-proline transport via ABC system (periplasm)
   ATP [cytosol] + H2O [cytosol] + L-Proline [periplasm] → ADP [cytosol] + H+ [cytosol] + Phosphate [cytosol] + L-Proline [cytosol]
   Genes: WP_062464779.1 and WP_062464780.1 and WP_062464781.1 and WP_062464782.1 and WP_082104580.1

73. L-Prolinylglycine (Pro-Gly) transport via ABC system (periplasm)
   ATP [cytosol] + H2O [cytosol] + L-Prolinylglycine [periplasm] → ADP [cytosol] + H+ [cytosol] + Phosphate [cytosol] + L-Prolinylglycine [cytosol]
   Genes: (WP_062461883.1 and WP_062461886.1 and WP_062465187.1 and WP_062465188.1 and WP_082104301.1) or (WP_062461883.1 and WP_062464095.1 and WP_062465187.1 and WP_062465188.1 and WP_082104301.1) or (WP_062461883.1 and WP_062464392.1 and WP_062465187.1 and WP_062465188.1 and WP_082104301.1)

74. Putrescine transport via ABC system (periplasm), EC 3.6.3.31
   ATP [cytosol] + H2O [cytosol] + Putrescine [periplasm] → ADP [cytosol] + H+ [cytosol] + Phosphate [cytosol] + Putrescine [cytosol]
   Genes: (WP_062462903.1 and WP_062462906.1 and WP_062462909.1 and WP_062462912.1) or (WP_062462906.1 and WP_062462909.1 and WP_062462912.1 and WP_062462915.1) or (WP_062464973.1 and WP_062464974.1 and WP_062464975.1 and WP_062464976.1)

75. Putrescine/ornithine antiporter (periplasm)
   Ornithine [cytosol] + Putrescine [periplasm] ⇌ Putrescine [cytosol] + Ornithine [periplasm]

76. Arginine/ornithine antiporter (periplasm)
   Ornithine [cytosol] + L-Arginine [periplasm] ⇌ L-Arginine [cytosol] + Ornithine [periplasm]
   Genes: WP_062464036.1

77. L-arginine transport out via proton antiport (cytoplasm to periplasm)
   L-Arginine [cytosol] + H+ [periplasm] → H+ [cytosol] + L-Arginine [periplasm]
   Genes: WP_062463125.1

78. D-ribose transport via ABC system (periplasm), EC 3.6.3.17
   ATP [cytosol] + H2O [cytosol] + D-Ribose [periplasm] → ADP [cytosol] + H+ [cytosol] + Phosphate [cytosol] + D-Ribose [cytosol]
   Genes: WP_062464192.1 or (WP_062461209.1 and WP_062461211.1 and WP_062461214.1) or (WP_062461209.1 and WP_062461211.1 and WP_062461214.1 and WP_062462290.1)

79. Salmochelin S4 transport via ABC system periplasm
   ATP [cytosol] + H2O [cytosol] + Salmochelin-S4 [cytosol] → ADP [cytosol] + H+ [cytosol] + Phosphate [cytosol] + Salmochelin-S4 [periplasm]
   Genes: WP_062463633.1

80. L-serine reversible transport via proton symport (periplasm)
   H+ [periplasm] + L-Serine [periplasm] ⇌ H+ [cytosol] + L-Serine [cytosol]

81. D Tartrate facilitated transport periplasm
   D-tartrate [periplasm] ⇌ D-tartrate [cytosol]

82. D-tartrate transport via proton symport (3 H) (periplasm)
   3 H+ [periplasm] + D-tartrate [periplasm] → 3 H+ [cytosol] + D-tartrate [cytosol]
   Genes: WP_062463814.1

83. Thymidine transport in via proton symport (periplasm)
   H+ [periplasm] + Thymidine [periplasm] ⇌ H+ [cytosol] + Thymidine [cytosol]

84. L-threonine efflux transport via proton antiport (periplasm)
   L-Threonine [cytosol] + H+ [periplasm] → H+ [cytosol] + L-Threonine [periplasm]
   Genes: WP_082104549.1

85. Uracil transport in via proton symport (periplasm)
   H+ [periplasm] + Uracil [periplasm] → H+ [cytosol] + Uracil [cytosol]
   Genes: WP_062465237.1

86. Uridine transport in via proton symport (periplasm)
   H+ [periplasm] + Uridine [periplasm] ⇌ H+ [cytosol] + Uridine [cytosol]

87. Xanthosine transport via proton symport (periplasm)
   H+ [periplasm] + Xanthosine [periplasm] ⇌ H+ [cytosol] + Xanthosine [cytosol]

88. L-arabinose transport via proton symport (periplasm)
   L-Arabinose [periplasm] + H+ [periplasm] ⇌ L-Arabinose [cytosol] + H+ [cytosol]

89. L-arabinose transport via proton antiport (periplasm)
   L-Arabinose [cytosol] + H+ [periplasm] → H+ [cytosol] + L-Arabinose [periplasm]
   Genes: WP_062464672.1

90. Glutathione export via ABC system (cytoplasm to periplasm)
   ATP [cytosol] + Reduced glutathione [cytosol] + H2O [cytosol] → ADP [cytosol] + H+ [cytosol] + Phosphate [cytosol] + Reduced glutathione [periplasm]
   Genes: WP_082104417.1

91. Reduced glutathione via ABC system (periplasm)
   ATP [cytosol] + H2O [cytosol] + Reduced glutathione [periplasm] → ADP [cytosol] + Reduced glutathione [cytosol] + H+ [cytosol] + Phosphate [cytosol]
   Genes: (WP_062460920.1 and WP_062461636.1 and WP_062465186.1 and WP_082104302.1) or (WP_062461892.1 and WP_062464097.1 and WP_062465186.1 and WP_082104302.1)

92. Lactose transport via proton aniport (periplasm)
   Lactose [cytosol] + H+ [periplasm] → H+ [cytosol] + Lactose [periplasm]
   Genes: WP_062464672.1

93. Lactose transport via proton symport (periplasm)
   H+ [periplasm] + Lactose [periplasm] ⇌ H+ [cytosol] + Lactose [cytosol]
   Genes: WP_082104683.1

Genes: WP_062464331.1, WP_082104353.1, WP_062461313.1, WP_062461319.1, WP_062461883.1, WP_062461886.1, WP_062465188.1, WP_082104280.1, WP_062464392.1, WP_062464491.1, WP_062465187.1, WP_082104301.1, WP_062464095.1, WP_062464672.1, WP_062464036.1, WP_062463125.1, WP_062463814.1, WP_062464571.1, WP_062464070.1, WP_062465053.1, WP_062461209.1, WP_062461211.1, WP_062461214.1, WP_062462290.1, WP_062462900.1, WP_082104417.1, WP_062460920.1, WP_062461636.1, WP_062465186.1, WP_082104302.1, WP_062461892.1, WP_062464097.1, WP_062463262.1, WP_062464644.1, WP_062464779.1, WP_062464780.1, WP_062464781.1, WP_062464782.1, WP_082104580.1, WP_082104683.1, WP_062465091.1, WP_062462276.1, WP_062465174.1, WP_062462903.1, WP_062462906.1, WP_062462909.1, WP_062462912.1, WP_062462915.1, WP_062464973.1, WP_062464974.1, WP_062464975.1, WP_062464976.1, WP_062464192.1, WP_062463633.1, WP_082104549.1, WP_062465237.1

Subsystem: Transport, Inner Membrane